# DNA damage response > mismatch repair (MMR) > MSH2-x mismatch repair heterodimer components > component MSH3

Organism: Cenchrus purpureus
Source: MapMan bin assignment (PLAZA 5.0)

Genes assigned to this bin (2):
- GWHGAORA020757
- GWHGAORA063688

Identifier: 14.7.1.2
Parent bin: DNA damage response > mismatch repair (MMR) > MSH2-x mismatch repair heterodimer components
